# Multi-process regulation > phosphatidylinositol and inositol phosphate system > degradation > SAC phosphoinositide phosphatase activities > SAC-group-II  phosphoinositide 3-/4-phosphatase

Organism: Lactuca sativa
Source: MapMan bin assignment (PLAZA 5.0)

Genes assigned to this bin (6):
- Lsat_1_v5_gn_1_38501
- Lsat_1_v5_gn_2_73481
- Lsat_1_v5_gn_3_68101
- Lsat_1_v5_gn_5_136700
- Lsat_1_v5_gn_8_112321
- Lsat_1_v5_gn_9_35180

Identifier: 27.5.2.7.2
Parent bin: Multi-process regulation > phosphatidylinositol and inositol phosphate system > degradation > SAC phosphoinositide phosphatase activities
